Thiamine diphosphate biosynthesis in Bacillus cereus ATCC 14579

Class: Cofactor biosynthesis. Proteins placed by automatic annotation (unreviewed entries).

Member: glycine oxidase (EC 1.4.3.19). Genes: BC_0747 (Q81HQ7)
  glycine + O2 + H2O = glyoxylate + H2O2 + NH4(+) [RHEA:11532]
Member: aminopyrimidine aminohydrolase (EC 3.5.99.2). Genes: BC_2551 (Q81D32), BC_0742 (Q81HR2)
  4-amino-5-aminomethyl-2-methylpyrimidine + H2O = 4-amino-5-hydroxymethyl-2-methylpyrimidine + NH4(+) [RHEA:31799]
  thiamine + H2O = 5-(2-hydroxyethyl)-4-methylthiazole + 4-amino-5-hydroxymethyl-2-methylpyrimidine + H(+) [RHEA:17509]
